One subsystem of Path2Models BMID000000140272, a genome-scale metabolic model of Drosophila simulans: 31 reactions and 36 genes.
The model assigns no subsystems; reactions are grouped by the KEGG pathway of their KEGG reaction, so a group may be only a fragment of its pathway. Arrows are two-way because the pipeline did not curate directions.

1. CMP-N-acetylneuraminate:beta-D-galactosyl 1,4-N-acetyl-beta-D-glucosamine alpha 2,6-N-acetylneuraminyltransferase, EC 2.4.99.1
   2 CMP-N-acetyl-beta-neuraminate + MNXM9272 ⇌ MNXM13398 + 2 CMP  (intracellular)
   Genes: Dsim_GD24925

2. R05984_c, EC 3.2.1.114
   2 H2O + MNXM9313 ⇌ 2 D-mannopyranose + MNXM7900  (intracellular)
   Genes: Dsim_GD18615

3. MNXR59986_i, EC 2.4.1.143
   UDP + MNXM4136 ⇌ UDP-N-acetyl-alpha-D-glucosamine(2-) + MNXM7900  (intracellular)
   Genes: Dsim_GD17443

4. UDP-N-acetyl-D-glucosamine:N-acetyl-D-glucosaminyl diphosphodolichol N-acetyl-D-glucosaminyltransferase, EC 2.4.1.141
   H(+) + UDP + N,N'-Diacetylchitobiosyldiphosphodolichol ⇌ UDP-N-acetyl-alpha-D-glucosamine(2-) + N-Acetyl-D-glucosaminyldiphosphodolichol  (intracellular)
   Genes: Dsim_GD24820 or Dsim_GD17960

5. UDP-N-acetyl-D-glucosamine:dolichyl-phosphate N-acetyl-D-glucosamine phosphotransferase, EC 2.7.8.15
   UDP-N-acetyl-alpha-D-glucosamine(2-) + Dolichyl phosphate ⇌ UMP(2-) + N-Acetyl-D-glucosaminyldiphosphodolichol  (intracellular)
   Genes: Dsim_GD23869

6. MNXR59987_i, EC 2.4.1.144
   MNXM4136 + UDP-N-acetyl-alpha-D-glucosamine(2-) ⇌ MNXM13387 + UDP  (intracellular)
   Genes: Dsim_GD22083

7. MNXR59988_i, EC 2.4.1.145
   UDP + MNXM9270 ⇌ MNXM4136 + UDP-N-acetyl-alpha-D-glucosamine(2-)  (intracellular)
   Genes: Dsim_GD12602 or Dsim_GD14502

8. MNXR59989_i, EC 2.4.1.68
   GDP-beta-L-fucose(2-) + MNXM4136 ⇌ GDP(2-) + MNXM9279  (intracellular)
   Genes: Dsim_GD15979

9. GDPmannose:dolichyl-phosphate O-beta-D-mannosyltransferase, EC 2.4.1.83
   H(+) + GDP-alpha-D-mannose + Dolichyl phosphate ⇌ Dolichyl phosphate D-mannose + GDP(2-)  (intracellular)
   Genes: Dsim_GD13755 or Dsim_GD21748

10. MNXR36298_i, EC 2.4.1.260
   Dolichyl phosphate + MNXM9273 ⇌ Dolichyl phosphate D-mannose + MNXM9265  (intracellular)
   Genes: Dsim_GD18643

11. R06259_c, EC 2.4.1.259
   Dolichyl phosphate + MNXM9265 ⇌ Dolichyl phosphate D-mannose + MNXM9262  (intracellular)
   Genes: Dsim_GD21188

12. R06258_c, EC 2.4.1.258
   Dolichyl phosphate + MNXM9262 ⇌ Dolichyl phosphate D-mannose + (alpha-D-Mannosyl)4-beta-D-mannosyl-diacetylchitobiosyldiphosphodolichol  (intracellular)
   Genes: Dsim_GD25022

13. R06261_c, EC 2.4.1.261
   Dolichyl phosphate D-mannose + MNXM9273 ⇌ (alpha-D-Mannosyl)8-beta-D-mannosyl-diacetylchitobiosyldiphosphodolichol + Dolichyl phosphate  (intracellular)
   Genes: Dsim_GD21188

14. R06262_c, EC 2.4.1.267
   Dolichyl phosphate + MNXM9336 ⇌ (alpha-D-Mannosyl)8-beta-D-mannosyl-diacetylchitobiosyldiphosphodolichol + Dolichyl beta-D-glucosyl phosphate  (intracellular)
   Genes: Dsim_GD23688

15. UDPglucose:dolichyl-phosphate beta-D-glucosyltransferase, EC 2.4.1.117
   UDP + Dolichyl beta-D-glucosyl phosphate ⇌ UDP-D-glucose(2-) + Dolichyl phosphate  (intracellular)
   Genes: Dsim_GD22423

16. CTP:dolichol O-phosphotransferase, EC 2.7.1.108
   2 H(+) + CDP + Dolichyl phosphate ⇌ CTP(3-) + Dolichol  (intracellular)
   Genes: Dsim_GD25530

17. dolichyl-phosphate phosphohydrolase, EC 3.1.3.51
   H2O + Dolichyl phosphate ⇌ phosphate + Dolichol  (intracellular)
   Genes: Dsim_GD25530

18. R06264_c, EC 2.4.1.-, 2.4.1.256
   Dolichyl phosphate + MNXM9308 ⇌ Dolichyl beta-D-glucosyl phosphate + MNXM9258  (intracellular)
   Genes: Dsim_GD14291

19. R06263_c, EC 2.4.1.265
   Dolichyl phosphate + MNXM9258 ⇌ Dolichyl beta-D-glucosyl phosphate + MNXM9336  (intracellular)
   Genes: Dsim_GD16816

20. Dolichyl-beta-D-glucosyl-phosphate dolichylphosphohydrolase, EC 3.1.4.48
   H2O + Dolichyl beta-D-glucosyl phosphate ⇌ H(+) + D-glucopyranose + Dolichyl phosphate  (intracellular)
   Genes: Dsim_GD22423

21. MNXR16404_i, EC 3.2.1.84
   H2O + MNXM9298 ⇌ D-glucopyranose + MNXM9295  (intracellular)
   Genes: Dsim_GD10555

22. MNXR16405_i, EC 3.2.1.84
   H2O + MNXM9295 ⇌ D-glucopyranose + MNXM6479  (intracellular)
   Genes: Dsim_GD10555

23. R05982_c, EC 3.2.1.113
   4 H2O + MNXM6479 ⇌ 4 D-mannopyranose + MNXM9328  (intracellular)
   Genes: Dsim_GD17544 or Dsim_GD17996 or Dsim_GD24646

24. R05983_c, EC 2.4.1.101
   UDP + MNXM9313 ⇌ UDP-N-acetyl-alpha-D-glucosamine(2-) + MNXM9328  (intracellular)
   Genes: Dsim_GD25269

25. MNXR16403_i, EC 3.2.1.106
   H2O + MNXM9288 ⇌ D-glucopyranose + MNXM9298  (intracellular)
   Genes: Dsim_GD15993

26. glycosyl transferase family 1 protein, EC 2.4.1.131
   GDP-alpha-D-mannose + MNXM9326 ⇌ GDP(2-) + (alpha-D-Mannosyl)4-beta-D-mannosyl-diacetylchitobiosyldiphosphodolichol  (intracellular)
   Genes: Dsim_GD14979

27. GDPmannose:glycolipid 1,3-alpha-D-mannosyltransferase, EC 2.4.1.132
   GDP(2-) + alpha-D-Mannosyl-beta-D-mannosyl-diacetylchitobiosyldiphosphodolichol ⇌ beta-D-Mannosyldiacetylchitobiosyldiphosphodolichol + GDP-alpha-D-mannose  (intracellular)
   Genes: Dsim_GD13727

28. GDPmannose:chitobiosyldiphosphodolichol beta-D-mannosyltransferase, EC 2.4.1.142
   GDP(2-) + beta-D-Mannosyldiacetylchitobiosyldiphosphodolichol ⇌ N,N'-Diacetylchitobiosyldiphosphodolichol + GDP-alpha-D-mannose  (intracellular)
   Genes: Dsim_GD20206

29. GDP-mannose:glycolipid 1,2-alpha-D-mannosyltransferase, EC 2.4.1.131
   GDP-alpha-D-mannose + MNXM9296 ⇌ GDP(2-) + MNXM9326  (intracellular)
   Genes: Dsim_GD14979

30. GDP-D-mannose:D-Man-alpha-(1->3)-D-Man-beta-(1->4)-D-GlcNAc-beta-(1->4)-D-GlcNAc-diphosphodolichol alpha-6-mannosyltransferase, EC 2.4.1.257
   GDP(2-) + MNXM9296 ⇌ alpha-D-Mannosyl-beta-D-mannosyl-diacetylchitobiosyldiphosphodolichol + GDP-alpha-D-mannose  (intracellular)
   Genes: Dsim_GD13727

31. R05976_c, EC 2.4.99.18
   Dolichyl diphosphate + MNXM9288 ⇌ Protein asparagine + MNXM9308  (intracellular)
   Genes: Dsim_GD18237 or Dsim_GD24643 or Dsim_GD16081 or Dsim_GD22265 or Dsim_GD22410 or Dsim_GD22422 or Dsim_GD25442

Genes: Dsim_GD24820, Dsim_GD17960, Dsim_GD13755, Dsim_GD21748, Dsim_GD23688, Dsim_GD18643, Dsim_GD21188, Dsim_GD25022, Dsim_GD15979, Dsim_GD24925, Dsim_GD22083, Dsim_GD17443, Dsim_GD18615, Dsim_GD17544, Dsim_GD17996, Dsim_GD24646, Dsim_GD12602, Dsim_GD14502, Dsim_GD10555, Dsim_GD15993, Dsim_GD14979, Dsim_GD18237, Dsim_GD24643, Dsim_GD16081, Dsim_GD22265, Dsim_GD22410, Dsim_GD22422, Dsim_GD25442, Dsim_GD22423, Dsim_GD13727, Dsim_GD20206, Dsim_GD23869, Dsim_GD25530, Dsim_GD14291, Dsim_GD16816, Dsim_GD25269

Subsystem: N-Glycan biosynthesis